Viral life cycle - HIV-1 - Solanum stenotomum
KEGG pathway sstn03250
Organism: Solanum stenotomum (Eukaryotes > Plants > Eudicots > Nightshade family)
Derived from the reference map by orthology, which does not show that the pathway is active here.
Class: Genetic Information Processing > Information processing in viruses

## Interactions and regulation (reference wiring, genes placed by orthology)
- Key: -> activation, -| inhibition, => induced expression, =| repressed expression, --- binding, -+- dissociation, ..> indirect effect, -/- lost interaction, ... state change.
- 125867362 [RAN]/125877501 [RAN]/125877510 [RAN] --- 125857988 [XPO1]

## Genes
- 125845825: histone acetyltransferase HAC1-like isoform X1 [K04498; EC 2.3.1.48]
- 125848918: probable histone acetyltransferase HAC-like 1 isoform X1 [K04498; EC 2.3.1.48]
- 125854367: histone acetyltransferase HAC1-like isoform X1 [K04498; EC 2.3.1.48]
- 125868814: LOW QUALITY PROTEIN: probable histone acetyltransferase HAC-like 1 [K04498; EC 2.3.1.48]
- 125864894: histone acetyltransferase GCN5 [K06062; EC 2.3.1.48]
- 125867362: GTP-binding nuclear protein Ran1 [K07936]
- 125877501: GTP-binding nuclear protein Ran2 [K07936]
- 125877510: GTP-binding nuclear protein Ran2 [K07936]
- 125849301: peptidyl-prolyl cis-trans isomerase Pin1-like [K09578; EC 5.2.1.8]
- 125871532: peptidyl-prolyl cis-trans isomerase Pin1-like [K09578; EC 5.2.1.8]
- 125845039: chromatin structure-remodeling complex protein BSH-like isoform X1 [K11648]
- 125845040: chromatin structure-remodeling complex protein BSH [K11648]
- 125850147: chromatin structure-remodeling complex protein BSH-like [K11648]
- 125866009: protein ELC-like [K12183]
- 125871193: protein ELC-like [K12183]
- 125871575: protein ELC-like [K12183]
- 125841173: vacuolar protein sorting-associated protein 32 homolog 2-like [K12194]
- 125844834: vacuolar protein sorting-associated protein 32 homolog 2-like [K12194]
- 125868303: vacuolar protein sorting-associated protein 32 homolog 2 [K12194]
- 125863145: vacuolar protein sorting-associated protein 20 homolog 2 [K12195]
- 125843855: protein SUPPRESSOR OF K(+) TRANSPORT GROWTH DEFECT 1-like [K12196]
- 125844102: protein SUPPRESSOR OF K(+) TRANSPORT GROWTH DEFECT 1 isoform X1 [K12196]
- 125850405: vacuolar-sorting protein BRO1 [K12200]
- 125857175: vacuolar-sorting protein BRO1-like [K12200]
- 125857988: protein EXPORTIN 1A [K14290]
- 125865403: uncharacterized protein LOC125865403 [K14398]
- 125866729: uncharacterized protein LOC125866729 [K14398]
- 125875554: uncharacterized protein LOC125875554 [K14398]
- 125854617: transcription elongation factor SPT4 [K15171]
- 125850528: transcription elongation factor SPT5 [K15172]
- 125847812: uncharacterized protein LOC125847812 [K22544; EC 3.1.5.-]
- 125867593: uncharacterized protein LOC125867593 [K22544; EC 3.1.5.-]
